Organism: Mycobacterium paraseoulense. Proteins placed by automatic annotation (unreviewed entries).

Sub-pathway: carbamoyl phosphate from L-arginine
Step 1 of 2: arginine deiminase (EC 3.5.3.6). Genes: arcA (BST39_00340, A0A1X0II02)
  L-arginine + H2O = L-citrulline + NH4(+) [RHEA:19597]

Pathway: L-arginine degradation via ADI pathway (amino-acid degradation) in Mycobacterium paraseoulense.
